Pathway: Ribosome - Candidatus Cytomitobacter primus
KEGG pathway cpri03010
Organism: Candidatus Cytomitobacter primus (Prokaryotes > Bacteria > Alphaproteobacteria > Cytomitobacter)
Projected from a reference pathway through KEGG orthologs, so not all of it need apply to this organism.
Class: Genetic Information Processing > Translation

## Genes
* FZC34_00410: 23S ribosomal RNA [K01980]
* rpsB (FZC34_01865): (GenBank) 30S ribosomal protein S2 [K02967]
* rpsC (FZC34_02355): (GenBank) 30S ribosomal protein S3 [K02982]
* rpsD (FZC34_01675): (GenBank) 30S ribosomal protein S4 [K02986]
* FZC34_02295: 30S ribosomal protein S5 [K02988]
* rpsF (FZC34_00540): (GenBank) 30S ribosomal protein S6 [K02990]
* rpsG (FZC34_02400): (GenBank) 30S ribosomal protein S7 [K02992]
* rpsH (FZC34_02310): (GenBank) 30S ribosomal protein S8 [K02994]
* rpsI (FZC34_02215): (GenBank) 30S ribosomal protein S9 [K02996]
* rpsJ (FZC34_02390): (GenBank) 30S ribosomal protein S10 [K02946]
* rpsK (FZC34_02270): (GenBank) 30S ribosomal protein S11 [K02948]
* rpsL (FZC34_02405): (GenBank) 30S ribosomal protein S12 [K02950]
* rpsM (FZC34_02275): (GenBank) 30S ribosomal protein S13 [K02952]
* rpsN (FZC34_02315): (GenBank) 30S ribosomal protein S14 [K02954]
* rpsO (FZC34_02105): (GenBank) 30S ribosomal protein S15 [K02956]
* rpsP (FZC34_02440): (GenBank) 30S ribosomal protein S16 [K02959]
* rpsQ (FZC34_02335): (GenBank) 30S ribosomal protein S17 [K02961]
* rpsS (FZC34_02365): (GenBank) 30S ribosomal protein S19 [K02965]
* FZC34_00065: 30S ribosomal protein S20 [K02968]
* rpsU (FZC34_00390): (GenBank) 30S ribosomal protein S21 [K02970]
* rplA (FZC34_00310): (GenBank) 50S ribosomal protein L1 [K02863]
* rplB (FZC34_02370): (GenBank) 50S ribosomal protein L2 [K02886]
* rplC (FZC34_02385): (GenBank) 50S ribosomal protein L3 [K02906]
* rplD (FZC34_02380): (GenBank) 50S ribosomal protein L4 [K02926]
* rplE (FZC34_02320): (GenBank) 50S ribosomal protein L5 [K02931]
* FZC34_02305: 50S ribosomal protein L6 [K02933]
* rplI (FZC34_02160): (GenBank) 50S ribosomal protein L9 [K02939]
* FZC34_00315: 50S ribosomal protein L10 [K02864]
* FZC34_00305: 50S ribosomal protein L11 [K02867]
* FZC34_00320: 50S ribosomal protein L7/L12 [K02935]
* rplM (FZC34_02220): (GenBank) 50S ribosomal protein L13 [K02871]
* FZC34_02330: uL14 family ribosomal protein [K02874]
* rplO (FZC34_02290): (GenBank) 50S ribosomal protein L15 [K02876]
* rplP (FZC34_02350): (GenBank) 50S ribosomal protein L16 [K02878]
* FZC34_02260: 50S ribosomal protein L17 [K02879]
* FZC34_02300: 50S ribosomal protein L18 [K02881]
* FZC34_02410: 50S ribosomal protein L19 [K02884]
* rplT (FZC34_01290): (GenBank) 50S ribosomal protein L20 [K02887]
* rplU (FZC34_00665): (GenBank) 50S ribosomal protein L21 [K02888]
* FZC34_02360: 50S ribosomal protein L22 family protein [K02890]
* FZC34_02375: 50S ribosomal protein L23 [K02892]
* rplX (FZC34_02325): (GenBank) 50S ribosomal protein L24 [K02895]
* FZC34_00195: 50S ribosomal protein L25 [K02897]
* FZC34_00670: 50S ribosomal protein L27 [K02899]
* FZC34_00170: 50S ribosomal protein L28 [K02902]
* rpmC (FZC34_02340): (GenBank) 50S ribosomal protein L29 [K02904]
* rpmE (FZC34_01715): (GenBank) 50S ribosomal protein L31 [K02909]
* FZC34_01585: 50S ribosomal protein L32 [K02911]
* rpmG (FZC34_00695): (GenBank) 50S ribosomal protein L33 [K02913]
* FZC34_01895: 50S ribosomal protein L34 [K02914]
* FZC34_01285: 50S ribosomal protein L35 [K02916]
* FZC34_00040: 50S ribosomal protein L36 [K02919]
